Organism: Rattus norvegicus (translated from human by orthology)
Evidence: text mining, prediction, high-throughput screens or automatic expansion of pathway diagrams; not curated as such by hand

Text-mined or predicted regulation:
Transcription factors without a cited paper, each regulates transcription of [this gene product]: A6HTZ6, Myc [ENCODE-proximal]; Brf2, Srebf1 [ReMap, DoRothEA confidence D]; E2f4, Ets1, Fos, Gata2, Hnf4a [PAZAR, DoRothEA confidence D]; Nr2c2 [JASPAR, ReMap, DoRothEA confidence C]

Target: Tmem248
Identifier: Q6AY76
Protein name: Transmembrane protein 248